Organism: Medicago truncatula
Source: MapMan bin assignment (PLAZA 5.0)

Genes assigned to this bin (1):
- Medtr2g096940

MapMan bin: Cellular respiration > glycolysis > cytosolic glycolysis > triose-phosphate isomerase
Identifier: 2.1.1.3
Parent bin: Cellular respiration > glycolysis > cytosolic glycolysis
